L-phenylalanine degradation in Candidatus Uabimicrobium amorphum

Class: Amino-acid degradation. Proteins placed by automatic annotation (unreviewed entries).

Other members. Genes: UABAM_02643 (A0A5S9IMQ8)
